A KEGG organism pathway
Organism: Pseudarthrobacter sulfonivorans (Prokaryotes > Bacteria > Actinomycetota > Pseudarthrobacter)
The steps and any description are KEGG's general ones. This genome's genes are matched to them by orthology.

Interactions and regulation (reference wiring, genes placed by orthology):
- Key: -> activation, -| inhibition, => induced expression, =| repressed expression, --- binding, -+- dissociation, ..> indirect effect, -/- lost interaction, ... state change.
- AU252_18120 [iscS]/AU252_19010 [iscS] -> AU252_02070 [TST]/AU252_18580 [TST]/AU252_04925 [TST]
- AU252_10695 [moaD]/AU252_03195 [moaD] --- AU252_17900 [moeZR]
- AU252_10695 [moaD]/AU252_03195 [moaD] -> AU252_03165 [MOCS2B]
- AU252_18120 [iscS]/AU252_19010 [iscS] -> AU252_17900 [moeZR]

Genes:
- AU252_18120: cysteine desulfurase [K04487; EC 2.8.1.7]
- AU252_19010: cysteine desulfurase [K04487; EC 2.8.1.7]
- AU252_02070: thiosulfate sulfurtransferase [K01011; EC 2.8.1.1, 2.8.1.2]
- AU252_18580: thiosulfate sulfurtransferase [K01011; EC 2.8.1.1, 2.8.1.2]
- AU252_04925: thiosulfate sulfurtransferase [K01011; EC 2.8.1.1, 2.8.1.2]
- AU252_18130: tRNA(5-methylaminomethyl-2-thiouridylate)-methyltransferase [K00566; EC 2.8.1.13]
- AU252_03165: molybdenum cofactor biosynthesis protein MoaE [K03635; EC 2.8.1.12]
- AU252_03190: cyclic pyranopterin phosphate synthase MoaA [K03639; EC 4.1.99.22]
- AU252_10695: molybdopterin synthase sulfur carrier subunit [K03636]
- AU252_03195: molybdopterin synthase sulfur carrier subunit [K03636]
- AU252_17900: molybdopterin biosynthesis-like protein MoeZ [K21147; EC 2.7.7.80, 2.7.7.-, 2.8.1.11, 2.8.1.-]
- AU252_03175: cyclic pyranopterin monophosphate synthase accessory protein [K03637; EC 4.6.1.17]
- AU252_17870: thiamine biosynthesis protein ThiS [K03154]

Name of this pathway: Sulfur relay system - Pseudarthrobacter sulfonivorans
KEGG pathway psul04122
Class: Genetic Information Processing > Folding, sorting and degradation

Ubiquitin and ubiquitin-like proteins (Ubls) are signalling messengers that control many cellular functions, such as cell proliferation, apoptosis, and DNA repair. It is suggested that Ub-protein modification evolved from prokaryotic sulfurtransfer systems. Molybdenum cofactor (Moco) and thiamin are sulfur-containing cofactors whose biosynthesis includes a key sulfur transfer step that uses unique sulfur carrier proteins, MoaD and ThiS. Ubiquitin, MoaD, and ThiS are all structurally related proteins whose C-termini are activated through adenylation by homologous E1-like enzymes. s2T biosynthesis may share similar chemistry with Moco and thiamin synthesis. In Saccharomyces cerevisiae, Urm1 and Uba4 function as part of a ubl protein conjugation system, though they have sequence homology to bacterial sulfur-transfer enzymes and the ability to function in sulfur transfer.
